Tetrahydrofolate interconversion in Cupriavidus lacunae

Class: One-carbon metabolism. Proteins placed by automatic annotation (unreviewed entries).

Member: glycine hydroxymethyltransferase (EC 2.1.2.1). Genes: glyA (DN412_15220, A0A370NV15), glyA (DN412_00555, A0A370P2L0)
  (6R)-5,10-methylene-5,6,7,8-tetrahydrofolate + glycine + H2O = (6S)-5,6,7,8-tetrahydrofolate + L-serine [RHEA:15481]
Member: methylenetetrahydrofolate reductase (NADH) (EC 1.5.1.54); methylenetetrahydrofolate reductase [NAD(P)H] (EC 1.5.1.20). Genes: metF (DN412_42075, A0A370MWK9)
  (6S)-5-methyl-5,6,7,8-tetrahydrofolate + NAD(+) = (6R)-5,10-methylene-5,6,7,8-tetrahydrofolate + NADH + H(+) [RHEA:19821]
Member: methylenetetrahydrofolate dehydrogenase (NADP(+)) (EC 1.5.1.5); methenyltetrahydrofolate cyclohydrolase (EC 3.5.4.9). Genes: folD (DN412_06970, A0A370NZP8)
  (6R)-5,10-methylene-5,6,7,8-tetrahydrofolate + NADP(+) = (6R)-5,10-methenyltetrahydrofolate + NADPH [RHEA:22812]
  (6R)-5,10-methenyltetrahydrofolate + H2O = (6R)-10-formyltetrahydrofolate + H(+) [RHEA:23700]
